IMP biosynthesis via de novo pathway in Kitasatospora aureofaciens

Class: Purine metabolism. Proteins placed by automatic annotation (unreviewed entries).

Sub-pathway: IMP from 5-formamido-1-(5-phospho-D-ribosyl)imidazole-4-carboxamide
Step 1 of 1: IMP cyclohydrolase (EC 3.5.4.10); phosphoribosylaminoimidazolecarboxamide formyltransferase (EC 2.1.2.3). Genes: purH (HS99_0038450, A0A1E7MZ28)
  IMP + H2O = 5-formamido-1-(5-phospho-D-ribosyl)imidazole-4-carboxamide [RHEA:18445]
  (6R)-10-formyltetrahydrofolate + 5-amino-1-(5-phospho-beta-D-ribosyl)imidazole-4-carboxamide = 5-formamido-1-(5-phospho-D-ribosyl)imidazole-4-carboxamide + (6S)-5,6,7,8-tetrahydrofolate [RHEA:22192]

Sub-pathway: N(1)-(5-phospho-D-ribosyl)glycinamide from 5-phospho-alpha-D-ribose 1-diphosphate
Step 1 of 2: amidophosphoribosyltransferase (EC 2.4.2.14). Genes: purF (HS99_0033535, A0A1E7N3H1)
  5-phospho-beta-D-ribosylamine + L-glutamate + diphosphate = 5-phospho-alpha-D-ribose 1-diphosphate + L-glutamine + H2O [RHEA:14905]
Step 2 of 2: phosphoribosylamine--glycine ligase (EC 6.3.4.13). Genes: purD (HS99_0024110, A0A1E7NB88)
  5-phospho-beta-D-ribosylamine + glycine + ATP = N(1)-(5-phospho-beta-D-ribosyl)glycinamide + ADP + phosphate + H(+) [RHEA:17453]

Sub-pathway: N(2)-formyl-N(1)-(5-phospho-D-ribosyl)glycinamide from N(1)-(5-phospho-D-ribosyl)glycinamide (10-formyl THF route)
Step 1 of 1: phosphoribosylglycinamide formyltransferase 1 (EC 2.1.2.2). Genes: purN (HS99_0038445, A0A1E7MZ11)
  N(1)-(5-phospho-beta-D-ribosyl)glycinamide + (6R)-10-formyltetrahydrofolate = N(2)-formyl-N(1)-(5-phospho-beta-D-ribosyl)glycinamide + (6S)-5,6,7,8-tetrahydrofolate + H(+) [RHEA:15053]

Sub-pathway: 5-amino-1-(5-phospho-D-ribosyl)imidazole from N(2)-formyl-N(1)-(5-phospho-D-ribosyl)glycinamide
Step 1 of 2: phosphoribosylformylglycinamidine synthase (EC 6.3.5.3). Genes: purS (HS99_0024165, A0A1E7NB90), purL (HS99_0024175, A0A1E7NB93)
  N(2)-formyl-N(1)-(5-phospho-beta-D-ribosyl)glycinamide + L-glutamine + ATP + H2O = 2-formamido-N(1)-(5-O-phospho-beta-D-ribosyl)acetamidine + L-glutamate + ADP + phosphate + H(+) [RHEA:17129]
Step 1 of 2: phosphoribosylformylglycinamidine synthase (EC 6.3.5.3); glutaminase (EC 3.5.1.2). Genes: purQ (HS99_0024170, A0A1E7NB98)
  N(2)-formyl-N(1)-(5-phospho-beta-D-ribosyl)glycinamide + L-glutamine + ATP + H2O = 2-formamido-N(1)-(5-O-phospho-beta-D-ribosyl)acetamidine + L-glutamate + ADP + phosphate + H(+) [RHEA:17129]
  L-glutamine + H2O = L-glutamate + NH4(+) [RHEA:15889]
Step 2 of 2: phosphoribosylformylglycinamidine cyclo-ligase (EC 6.3.3.1). Genes: purM (HS99_0033530, A0A1E7N3H0)
  2-formamido-N(1)-(5-O-phospho-beta-D-ribosyl)acetamidine + ATP = 5-amino-1-(5-phospho-beta-D-ribosyl)imidazole + ADP + phosphate + H(+) [RHEA:23032]

Sub-pathway: 5-amino-1-(5-phospho-D-ribosyl)imidazole-4-carboxylate from 5-amino-1-(5-phospho-D-ribosyl)imidazole (N5-CAIR route)
Step 1 of 2: 5-(carboxyamino)imidazole ribonucleotide synthase (EC 6.3.4.18). Genes: purK (HS99_0031275, A0A1E7N625)
  5-amino-1-(5-phospho-beta-D-ribosyl)imidazole + hydrogencarbonate + ATP = 5-carboxyamino-1-(5-phospho-D-ribosyl)imidazole + ADP + phosphate + 2 H(+) [RHEA:19317]
Step 2 of 2: 5-(carboxyamino)imidazole ribonucleotide mutase (EC 5.4.99.18). Genes: purE (HS99_0031280, A0A1E7N645)
  5-carboxyamino-1-(5-phospho-D-ribosyl)imidazole + H(+) = 5-amino-1-(5-phospho-D-ribosyl)imidazole-4-carboxylate [RHEA:13193]

Sub-pathway: 5-amino-1-(5-phospho-D-ribosyl)imidazole-4-carboxamide from 5-amino-1-(5-phospho-D-ribosyl)imidazole-4-carboxylate
Step 1 of 2: phosphoribosylaminoimidazolesuccinocarboxamide synthase (EC 6.3.2.6). Genes: purC (HS99_0024125, A0A1E7NBC6)
  5-amino-1-(5-phospho-D-ribosyl)imidazole-4-carboxylate + L-aspartate + ATP = (2S)-2-[5-amino-1-(5-phospho-beta-D-ribosyl)imidazole-4-carboxamido]succinate + ADP + phosphate + 2 H(+) [RHEA:22628]
Step 2 of 2: adenylosuccinate lyase (EC 4.3.2.2). Genes: HS99_0021640 (A0A1E7NCT7)
  N(6)-(1,2-dicarboxyethyl)-AMP = fumarate + AMP [RHEA:16853]
  (2S)-2-[5-amino-1-(5-phospho-beta-D-ribosyl)imidazole-4-carboxamido]succinate = 5-amino-1-(5-phospho-beta-D-ribosyl)imidazole-4-carboxamide + fumarate [RHEA:23920]

Sub-pathway: formate from 10-formyl-5,6,7,8-tetrahydrofolate
Step 1 of 1: formyltetrahydrofolate deformylase (EC 3.5.1.10). Genes: purU (HS99_0026175, A0A1E7NA98)
  (6R)-10-formyltetrahydrofolate + H2O = (6S)-5,6,7,8-tetrahydrofolate + formate + H(+) [RHEA:19833]
